# Protein biosynthesis > aminoacyl-tRNA synthetase activities > proline-tRNA ligase

Organism: Physcomitrium patens
Source: MapMan bin assignment (MapMan store resource 542)

Genes assigned to this bin (2):
- pp3c21_580v3.1
- pp3c2_3850v3.1

Identifier: 17.2.17
Parent bin: Protein biosynthesis > aminoacyl-tRNA synthetase activities
